# statin pharmacodynamics pathway

Organism: Mus musculus
Source: Rat Genome Database Pathway Ontology annotations
Evidence codes: ISO sequence orthology

The pathway of statins-target interaction and of the biochemical or physiological responses to drug. Statins are a class of drugs used to lower cholesterol. They act as inhibitors of HMG-CoA reductase, the enzyme that catalyzes an early rate-limiting step in cholesterol biosynthesis. Genetic variations can cause differences in the response of the organism to the drug.

Genes annotated directly (1):
- Hmgcr (3-hydroxy-3-methylglutaryl-Coenzyme A reductase): ISO from SMPDB; ISO PMID:18563955

Genes annotated directly: ISO from SMPDB (21):
Idi1, Hsd17b7, Soat1, Fdft1, Tm7sf2, Mvd, Msmo1, Sc5d, Hmgcs1, Ebp, Sqle, Ggps1, Lipa, Mvk, Lss, Pmvk, Nsdhl, Fdps, Acat2, Cyp51, Dhcr24

Identifier: PW:0000728
Parent terms: is a statin drug pathway
